# Starch and sucrose metabolism - Halarcobacter bivalviorum
KEGG pathway hbv00500
Organism: Halarcobacter bivalviorum (Prokaryotes > Bacteria > Campylobacterota > Halarcobacter)
The steps and any description are KEGG's general ones. This genome's genes are matched to them by orthology.
Class: Metabolism > Carbohydrate metabolism

## Reactions
- D-Glucose 1-phosphate => UDP-glucose. UTP + D-Glucose 1-phosphate <=> Diphosphate + UDP-glucose (R00289, EC 2.7.7.9). Catalysed by UTP--glucose-1-phosphate uridylyltransferase: galU (ABIV_2055).
- D-Glucose 1-phosphate <=> D-Glucose 6-phosphate (R08639, EC 5.4.2.2). Catalysed by phosphomannomutase / phosphoglucomutase: ABIV_0093.
- D-Glucose 1-phosphate => CDP-glucose. CTP + D-Glucose 1-phosphate <=> Diphosphate + CDP-glucose (R00956, EC 2.7.7.33). Catalysed by glucose-1-phosphate cytidylyltransferase: ABIV_0846.
- D-Glucose 6-phosphate <=> D-Fructose 6-phosphate (R00771, EC 5.3.1.9). Catalysed by glucose-6-phosphate isomerase: pgi (ABIV_0861).
